# Valine, leucine and isoleucine biosynthesis - Micromonospora endophytica
KEGG pathway meno00290
Organism: Micromonospora endophytica (Prokaryotes > Bacteria > Actinomycetota > Micromonospora)
Derived from the reference map by orthology, which does not show that the pathway is active here.
Only part of this genome's gene assignments is listed here.
Class: Metabolism > Amino acid metabolism

## Valine/isoleucine biosynthesis, pyruvate => valine / 2-oxobutanoate => isoleucine (module M00019, complete in this genome)
1) Pyruvate => (S)-2-Acetolactate. (S)-2-Acetolactate + CO2 <=> 2 Pyruvate (R00226, EC 2.2.1.6). Catalysed by acetolactate synthase I/II/III large subunit: ilvB (Jiend_14530); acetolactate synthase I/III small subunit: ilvH (Jiend_14520).
2) (S)-2-Acetolactate <=> 3-Hydroxy-3-methyl-2-oxobutanoic acid (R05071, EC 1.1.1.86). Catalysed by ketol-acid reductoisomerase: ilvC (Jiend_14510).
3) 3-Hydroxy-3-methyl-2-oxobutanoic acid <=> (R)-2,3-Dihydroxy-3-methylbutanoate. (R)-2,3-Dihydroxy-3-methylbutanoate + NADP+ <=> 3-Hydroxy-3-methyl-2-oxobutanoic acid + NADPH + H+ (R04440, EC 1.1.1.86). Catalysed by ketol-acid reductoisomerase: ilvC.
  Alternative to steps 2-3: (S)-2-Acetolactate => (R)-2,3-Dihydroxy-3-methylbutanoate. (R)-2,3-Dihydroxy-3-methylbutanoate + NADP+ <=> (S)-2-Acetolactate + NADPH + H+ (R04439, EC 1.1.1.86). Catalysed by ketol-acid reductoisomerase: ilvC.
4) (R)-2,3-Dihydroxy-3-methylbutanoate => 3-Methyl-2-oxobutanoic acid. (R)-2,3-Dihydroxy-3-methylbutanoate <=> 3-Methyl-2-oxobutanoic acid + H2O (R04441, EC 4.2.1.9). Catalysed by dihydroxy-acid dehydratase: ilvD (Jiend_14560).
5) 3-Methyl-2-oxobutanoic acid => L-Valine. L-Valine + 2-Oxoglutarate <=> 3-Methyl-2-oxobutanoic acid + L-Glutamate (R01214, EC 2.6.1.42). Catalysed by branched-chain amino acid aminotransferase: Jiend_14460.
6) New starting compound: 2-Oxobutanoate => (S)-2-Aceto-2-hydroxybutanoate. Pyruvate + 2-Oxobutanoate <=> (S)-2-Aceto-2-hydroxybutanoate + CO2 (R08648, EC 2.2.1.6). Catalysed by acetolactate synthase I/II/III large subunit: ilvB; acetolactate synthase I/III small subunit: ilvH.
7) (S)-2-Aceto-2-hydroxybutanoate <=> (R)-3-Hydroxy-3-methyl-2-oxopentanoate (R05069, EC 1.1.1.86). Catalysed by ketol-acid reductoisomerase: ilvC.
8) (R)-3-Hydroxy-3-methyl-2-oxopentanoate <=> (R)-2,3-Dihydroxy-3-methylpentanoate. (R)-2,3-Dihydroxy-3-methylpentanoate + NADP+ <=> (R)-3-Hydroxy-3-methyl-2-oxopentanoate + NADPH + H+ (R05068, EC 1.1.1.86). Catalysed by ketol-acid reductoisomerase: ilvC.
9) (R)-2,3-Dihydroxy-3-methylpentanoate => (S)-3-Methyl-2-oxopentanoic acid. (R)-2,3-Dihydroxy-3-methylpentanoate <=> (S)-3-Methyl-2-oxopentanoic acid + H2O (R05070, EC 4.2.1.9). Catalysed by dihydroxy-acid dehydratase: ilvD.
10) (S)-3-Methyl-2-oxopentanoic acid => L-Isoleucine. L-Isoleucine + 2-Oxoglutarate <=> (S)-3-Methyl-2-oxopentanoic acid + L-Glutamate (R02199, EC 2.6.1.42). Catalysed by branched-chain amino acid aminotransferase: Jiend_14460.

## Leucine biosynthesis, 2-oxoisovalerate => 2-oxoisocaproate (module M00432, complete in this genome)
1) 3-Methyl-2-oxobutanoic acid + Acetyl-CoA => alpha-Isopropylmalate. alpha-Isopropylmalate + CoA <=> Acetyl-CoA + 3-Methyl-2-oxobutanoic acid + H2O (R01213, EC 2.3.3.13). Catalysed by 2-isopropylmalate synthase: leuA (Jiend_31890).
2) alpha-Isopropylmalate <=> (2R,3S)-3-Isopropylmalate. alpha-Isopropylmalate <=> 2-Isopropylmaleate + H2O (R03968, EC 4.2.1.33). Catalysed by 3-isopropylmalate/(R)-2-methylmalate dehydratase large subunit: leuC (Jiend_14270); 3-isopropylmalate/(R)-2-methylmalate dehydratase small subunit: leuD (Jiend_14260). Then: (2R,3S)-3-Isopropylmalate <=> 2-Isopropylmaleate + H2O (R04001, EC 4.2.1.33). Catalysed by 3-isopropylmalate/(R)-2-methylmalate dehydratase large subunit: leuC; 3-isopropylmalate/(R)-2-methylmalate dehydratase small subunit: leuD.
3) (2R,3S)-3-Isopropylmalate => 4-Methyl-2-oxopentanoate. (2R,3S)-3-Isopropylmalate + NAD+ <=> (2S)-2-Isopropyl-3-oxosuccinate + NADH + H+ (R04426, EC 1.1.1.85). Catalysed by 3-isopropylmalate dehydrogenase: leuB (Jiend_14470). Then: 4-Methyl-2-oxopentanoate + CO2 <=> (2S)-2-Isopropyl-3-oxosuccinate (R01652). Non-enzymatic.

## Isoleucine biosynthesis, pyruvate => 2-oxobutanoate (module M00535, partly present)
1) Pyruvate => (R)-2-Methylmalate. Reaction R07399.
2) (R)-2-Methylmalate => 2-Methylmaleate. (R)-2-Methylmalate <=> 2-Methylmaleate + H2O (R03896, EC 4.2.1.35). Catalysed by 3-isopropylmalate/(R)-2-methylmalate dehydratase large subunit: leuC; 3-isopropylmalate/(R)-2-methylmalate dehydratase small subunit: leuD.
3) 2-Methylmaleate => D-erythro-3-Methylmalate. 2-Methylmaleate + H2O <=> D-erythro-3-Methylmalate (R03898, EC 4.2.1.35). Catalysed by 3-isopropylmalate/(R)-2-methylmalate dehydratase large subunit: leuC; 3-isopropylmalate/(R)-2-methylmalate dehydratase small subunit: leuD.
4) D-erythro-3-Methylmalate => 2-Oxobutanoate. 2-Oxobutanoate + CO2 + NADH + H+ <=> D-erythro-3-Methylmalate + NAD+ (R00994, EC 1.1.1.85). Catalysed by 3-isopropylmalate dehydrogenase: leuB.

## Further reactions
  L-Threonine => 2-Oxobutanoate. L-Threonine <=> 2-Oxobutanoate + Ammonia (R00996, EC 4.3.1.19). Catalysed by threonine dehydratase: ilvA (Jiend_19290).
  L-Leucine <=> 4-Methyl-2-oxopentanoate. L-Leucine + 2-Oxoglutarate <=> 4-Methyl-2-oxopentanoate + L-Glutamate (R01090, EC 2.6.1.42). Catalysed by branched-chain amino acid aminotransferase: Jiend_14460.

## Modules complete in this genome
  Valine/isoleucine biosynthesis, pyruvate => valine / 2-oxobutanoate => isoleucine (M00019)
  Isoleucine biosynthesis, threonine => 2-oxobutanoate => isoleucine (M00570)
  Leucine biosynthesis, 2-oxoisovalerate => 2-oxoisocaproate (M00432)
